Organism: Glycine max
Source: MapMan bin assignment (MapMan store resource 533)

Genes assigned to this bin (18):
FAD2-1A, FAD2-1B, FAD2-2, FAD2-2A, FAD2-2B, FAD2-2D, FAD3-2b, FAD3A, FAD3B, FAD3C, FAD6.1, FAD6.2, FAD7-1, FAD7-2, FAD8-1, FAD8.2, glyma.01g071800, glyma.15g195200

MapMan bin: Lipid metabolism > fatty acid metabolism > fatty acid desaturation > methyl-end desaturation > delta-12/delta-15 fatty acid desaturase (FAD2/3/6-8)
Identifier: 5.1.7.3.1
Parent bin: Lipid metabolism > fatty acid metabolism > fatty acid desaturation > methyl-end desaturation
